1870995.7 (emmamglass/ProbioticsAndWomensHealth): Glucosinolate biosynthesis
Organism: Actinotignum timonense
6 reactions and 1 gene.
The model file names no subsystems; reactions are grouped by the subsystem or pathway that their identifiers have in BiGG, VMH, KEGG or MetaCyc, so a group may be only a fragment of its pathway.
The model names genes by KEGG entries, such as asg:FB03_02920. These are probably homologs, not this organism's own genes.

1. 2-(2'-methylthio)ethylmalate hydroxymutase, EC 5.4.4.-
   2-(2'-Methylthio)ethylmalate ⇌ 3-(2'-Methylthio)ethylmalate  (cytosol)
   Genes: asg:FB03_02920

2. 2-(3'-methylthio)heptylmalate hydroxymutase, EC 5.4.4.-
   2-(7'-Methylthio)heptylmalate ⇌ 3-(7'-Methylthio)heptylmalate  (cytosol)
   Genes: asg:FB03_02920

3. 2-(3'-methylthio)butylmalate hydroxymutase, EC 5.4.4.-
   2-(4'-Methylthio)butylmalate ⇌ 3-(4'-Methylthio)butylmalate  (cytosol)
   Genes: asg:FB03_02920

4. 2-(3'-methylthio)pentylmalate hydroxymutase, EC 5.4.4.-
   2-(5'-Methylthio)pentylmalate ⇌ 3-(5'-Methylthio)pentylmalate  (cytosol)
   Genes: asg:FB03_02920

5. 2-(3'-methylthio)hexylmalate hydroxymutase, EC 5.4.4.-
   2-(6'-Methylthio)hexylmalate ⇌ 3-(6'-Methylthio)hexylmalate  (cytosol)
   Genes: asg:FB03_02920

6. 2-(3'-methylthio)propylmalate hydroxymutase, EC 5.4.4.-
   2-(3'-Methylthio)propylmalate ⇌ 3-(3'-Methylthio)propylmalate  (cytosol)
   Genes: asg:FB03_02920